Ribosome 50S subunit in Microbulbifer agarilyticus GP101

Genome GCF_001999945.1 (Gammaproteobacteria); 33 of 33 orthologous groups present.

- RplA, Ribosomal protein L1 (COG0081): Mag101_RS14865 (WP_077406729.1, 232 aa)
- RplB, Ribosomal protein L2 (COG0090): Mag101_RS14770 (WP_077406676.1, 274 aa)
- RplC, Ribosomal protein L3 (COG0087): Mag101_RS14785 (WP_077406685.1, 211 aa)
- RplD, Ribosomal protein L4 (COG0088): Mag101_RS14780 (WP_077406682.1, 204 aa)
- RplE, Ribosomal protein L5 (COG0094): Mag101_RS14725 (WP_077406658.1, 179 aa)
- RplF, Ribosomal protein L6P/L9E (COG0097): Mag101_RS14710 (WP_077406652.1, 177 aa)
- RplI, Ribosomal protein L9 (COG0359): Mag101_RS01670 (WP_077399898.1, 148 aa)
- RplJ, Ribosomal protein L10 (COG0244): Mag101_RS14860 (WP_077406725.1, 164 aa)
- RplK, Ribosomal protein L11 (COG0080): Mag101_RS14870 (WP_077406732.1, 143 aa)
- RplL, Ribosomal protein L7/L12 (COG0222): Mag101_RS14855 (WP_077406722.1, 123 aa)
- RplM, Ribosomal protein L13 (COG0102): Mag101_RS13335 (WP_010132512.1, 142 aa)
- RplN, Ribosomal protein L14 (COG0093): Mag101_RS14735 (WP_077406664.1, 122 aa)
- RplO, Ribosomal protein L15 (COG0200): Mag101_RS14690 (WP_077406645.1, 144 aa)
- RplP, Ribosomal protein L16/L10AE (COG0197): Mag101_RS14750 (WP_077406670.1, 137 aa)
- RplQ, Ribosomal protein L17 (COG0203): Mag101_RS14655 (WP_010133817.1, 130 aa)
- RplR, Ribosomal protein L18 (COG0256): Mag101_RS14705 (WP_010133831.1, 116 aa)
- RplS, Ribosomal protein L19 (COG0335): Mag101_RS10685 (WP_077404581.1, 117 aa)
- RplT, Ribosomal protein L20 (COG0292): Mag101_RS09980 (WP_077404234.1, 119 aa)
- RplU, Ribosomal protein L21 (COG0261): Mag101_RS14475 (WP_077406536.1, 103 aa)
- RplV, Ribosomal protein L22 (COG0091): Mag101_RS14760 (WP_010133843.1, 110 aa)
- RplW, Ribosomal protein L23 (COG0089): Mag101_RS14775 (WP_077406679.1, 98 aa)
- RplX, Ribosomal protein L24 (COG0198): Mag101_RS14730 (WP_077406661.1, 105 aa)
- RplY, Ribosomal protein L25 (general stress protein Ctc) (COG1825): Mag101_RS04510 (WP_077401401.1, 210 aa)
- RpmA, Ribosomal protein L27 (COG0211): Mag101_RS14470 (WP_010132157.1, 85 aa)
- RpmB, Ribosomal protein L28 (COG0227): Mag101_RS17135 (WP_010132080.1, 78 aa)
- RpmC, Ribosomal protein L29 (COG0255): Mag101_RS14745 (WP_010133840.1, 63 aa)
- RpmD, Ribosomal protein L30/L7E (COG1841): Mag101_RS14695 (WP_077406649.1, 61 aa)
- RpmE, Ribosomal protein L31 (COG0254): Mag101_RS16980 (WP_010132044.1, 70 aa)
- RpmF, Ribosomal protein L32 (COG0333): Mag101_RS08840 (WP_077403652.1, 63 aa)
- RpmG, Ribosomal protein L33 (COG0267): Mag101_RS17130 (WP_010132079.1, 51 aa)
- RpmH, Ribosomal protein L34 (COG0230): Mag101_RS17705 (WP_010131075.1, 44 aa)
- RpmI, Ribosomal protein L35 (COG0291): Mag101_RS09985 (WP_077404237.1, 64 aa)
- RpmJ, Ribosomal protein L36 (COG0257): Mag101_RS14680 (WP_010133825.1, 38 aa)
